Prephenate biosynthesis in Olsenella porci

Class: Metabolic intermediate biosynthesis. Proteins placed by automatic annotation (unreviewed entries).

Sub-pathway: prephenate from chorismate
Step 1 of 1: chorismate mutase (EC 5.4.99.5); prephenate dehydratase (EC 4.2.1.51). Genes: FYJ68_08735 (A0A6N7XPL4)
  chorismate = prephenate [RHEA:13897]
  prephenate + H(+) = 3-phenylpyruvate + CO2 + H2O [RHEA:21648]
